# ABC transporters - Bacillus halotolerans
KEGG pathway bht02010
Organism: Bacillus halotolerans (Prokaryotes > Bacteria > Bacilli > Bacillus)
The steps and any description are KEGG's general ones. This genome's genes are matched to them by orthology.
Only part of this genome's gene assignments is listed here.
Class: Environmental Information Processing > Membrane transport

The ATP-binding cassette (ABC) transporters form one of the largest known protein families, and are widespread in bacteria, archaea, and eukaryotes. They couple ATP hydrolysis to active transport of a wide variety of substrates such as ions, sugars, lipids, sterols, peptides, proteins, and drugs. The structure of a prokaryotic ABC transporter usually consists of three components; typically two integral membrane proteins each having six transmembrane segments, two peripheral proteins that bind and hydrolyze ATP, and a periplasmic (or lipoprotein) substrate-binding protein. Many of the genes for the three components form operons as in fact observed in many bacterial and archaeal genomes. On the other hand, in a typical eukaryotic ABC transporter, the membrane spanning protein and the ATP-binding protein are fused, forming a multi-domain protein with the membrane-spanning domain (MSD) and the nucleotide-binding domain (NBD).

Interactions and regulation (reference wiring, genes placed by orthology):
* Key: -> activation, -| inhibition, => induced expression, =| repressed expression, --- binding, -+- dissociation, ..> indirect effect, -/- lost interaction, ... state change.
* Orthophosphate is linked to the complex of pstA + pstC (relation type not given)
* Teichoic acid is linked to the complex of tagH + tagG (relation type not given)
* L-Aspartate/L-Glutamate/L-Glutamine is linked to DIC78_17935 [peb1A] (relation type not given)
* Molybdate is linked to the complex of modB + modA (relation type not given)
* L-Cystine is linked to DIC78_08175 [tcyB] (relation type not given)
* L-Cystine is linked to DIC78_16920 [tcyM] (relation type not given)
* S-Methyl-L-cysteine is linked to DIC78_11180 [yxeO] (relation type not given)
* Maltose/Maltodextrin is linked to DIC78_14920 [msmX] (relation type not given)
* Galactose oligosaccharide/Cyclomaltodextrin/Maltodextrin is linked to DIC78_14920 [msmX] (relation type not given)
* Melibiose/Raffinose/Isomaltotriose is linked to DIC78_14920 [msmX] (relation type not given)
* Mannitol/D-Sorbitol is linked to DIC78_14920 [msmX] (relation type not given)
* D-Methionine is linked to DIC78_14790 [metN] (relation type not given)
* Urea is linked to the complex of urtE + urtD + urtC + urtB + urtA (relation type not given)
* Sucrose/Maltose/alpha,alpha-Trehalose is linked to DIC78_14920 [msmX] (relation type not given)
* Aldotetraouronic acid is linked to DIC78_06240 [lplA] (relation type not given)
* Oligopeptide is linked to the complex of DIC78_03850 [oppF] + DIC78_03860 [oppC] + DIC78_03865 [oppB] (relation type not given)
* Nickel(2+) is linked to the complex of nikE + nikD + nikC + nikA (relation type not given)
* Cellobiose is linked to DIC78_14920 [msmX] (relation type not given)
* alpha-1,5-L-Arabinobiose/alpha-1,5-L-Arabinotriose/alpha-1,5-L-Arabinotetraose is linked to DIC78_14920 [msmX] (relation type not given)
* Chitobiose is linked to DIC78_14920 [msmX] (relation type not given)
* Fe(III)dicitrate is linked to the complex of fecE + fecD (relation type not given)
* D-Glucose/D-Mannose is linked to DIC78_14920 [msmX] (relation type not given)
* AI-2/D-Ribose/D-Xylose is linked to rbsC (relation type not given)

Genes:
* modB (DIC78_14445): molybdate transport system permease protein [K02018]
* modA (DIC78_14450): molybdate transport system substrate-binding protein [K02020]
* pstC (DIC78_18950): phosphate transport system permease protein [K02037]
* pstA (DIC78_18955): phosphate transport system permease protein [K02038]
* DIC78_14790: methionine ABC transporter ATP-binding protein [K02071]
* tagG (DIC78_13230): teichoic acid transport system permease protein [K09692]
* tagH (DIC78_13235): teichoic acid transport system ATP-binding protein [K09693; EC 7.5.2.4]
* DIC78_13475: ABC transporter permease [K09811]
* ftsE (DIC78_13470): cell division transport system ATP-binding protein [K09812]
* DIC78_08175: amino acid ABC transporter permease [K10009]
* DIC78_17935: amino acid ABC transporter substrate-binding protein [K10039]
* DIC78_14920: sn-glycerol-3-phosphate ABC transporter ATP-binding protein UgpC [K10112; EC 7.5.2.-]
* rbsC (DIC78_13080): ribose transport system permease protein [K10440]
* DIC78_03850: peptide ABC transporter ATP-binding protein [K10823]
* nikE (DIC78_18210): nickel transport system ATP-binding protein [K10824; EC 7.2.2.11]
* urtA (DIC78_12655): urea transport system substrate-binding protein [K11959]
* urtB (DIC78_12660): urea transport system permease protein [K11960]
* urtC (DIC78_12665): urea transport system permease protein [K11961]
* urtD (DIC78_12670): urea transport system ATP-binding protein [K11962]
* urtE (DIC78_12675): urea transport system ATP-binding protein [K11963]
* DIC78_03865: ABC transporter permease [K15581]
* DIC78_03860: ABC transporter permease [K15582]
* nikA (DIC78_18230): nickel transport system substrate-binding protein [K15584]
* nikC (DIC78_18220): nickel transport system permease protein [K15586]
* nikD (DIC78_18215): nickel transport system ATP-binding protein [K15587; EC 7.2.2.11]
* cydC (DIC78_11575): ATP-binding cassette, subfamily C, bacterial CydC [K16012]
* cydD (DIC78_11570): ATP-binding cassette, subfamily C, bacterial CydD [K16013]
* DIC78_16385: ABC transporter permease [K16919]
* DIC78_16920: amino acid ABC transporter permease [K16959]
* DIC78_11180: amino acid ABC transporter ATP-binding protein [K16963]
* DIC78_06240: hypothetical protein [K17318]
* fecD (DIC78_06040): ferric citrate transport system permease protein [K23182]
* fecE (DIC78_06045): ferric citrate transport system ATP-binding protein [K23184; EC 7.2.2.18]
